Lipid IV(A) biosynthesis in Fermentimonas caenicola

Class: Glycolipid biosynthesis. Proteins placed by automatic annotation (unreviewed entries).

Sub-pathway: lipid IV(A) from (3R)-3-hydroxytetradecanoyl-[acyl-carrier-protein] and UDP-N-acetyl-alpha-D-glucosamine
Step 2 of 6: UDP-3-O-acyl-N-acetylglucosamine deacetylase (EC 3.5.1.108); 3-hydroxyacyl-[acyl-carrier-protein] dehydratase (EC 4.2.1.59). Genes: fabZ (ING2E5B_1686, A0A098C1Z6)
  a UDP-3-O-[(3R)-3-hydroxyacyl]-N-acetyl-alpha-D-glucosamine + H2O = a UDP-3-O-[(3R)-3-hydroxyacyl]-alpha-D-glucosamine + acetate [RHEA:67816]
  a (3R)-hydroxyacyl-[ACP] = a (2E)-enoyl-[ACP] + H2O [RHEA:13097]
Step 6 of 6: tetraacyldisaccharide 4'-kinase (EC 2.7.1.130). Genes: lpxK (ING2E5B_0105, A0A098BW33)
  a lipid A disaccharide + ATP = a lipid IVA + ADP + H(+) [RHEA:67840]
